Organism: Danio rerio

Receptors in cell-cell communication lists:
egfra: listed by ConnectomeDB2025; inferred from the human pair; PMID 12105206, 9988678
erbb4b: listed by ConnectomeDB2025; inferred from the human pair; PMID 10942781
kdr (Vascular endothelial growth factor receptor 2): listed by ConnectomeDB2025; inferred from the human pair; PMID 21659473
met: listed by ConnectomeDB2025; inferred from the human pair; PMID 19433454
tlr2: listed by ConnectomeDB2025; inferred from the human pair; PMID 22087031
tlr4ba: listed by ConnectomeDB2025; inferred from the human pair; PMID 22087031

Ligand: dcn